EMBL GEMs Caenibacillus caldisaponilyticus B157: Arginine and proline metabolism
Organism: Caenibacillus caldisaponilyticus B157
24 reactions and 29 genes.
The model file names no subsystems; reactions are grouped by the subsystem or pathway that their identifiers have in BiGG, VMH, KEGG or MetaCyc, so a group may be only a fragment of its pathway.

1. Acetylornithine deacetylase (ACODA), EC 3.5.1.16
   N2-Acetyl-L-ornithine + H2O -> Acetate + Ornithine  (cytosol)

2. Ornithine carbamoyltransferase (OCBT), EC 2.1.3.3
   Carbamoyl phosphate + Ornithine <-> L-Citrulline + H+ + Phosphate  (cytosol)
   Genes: WP_077615449.1 or WP_077616070.1

3. Argininosuccinate synthase (ARGSS), EC 6.3.4.5
   L-Aspartate + ATP + L-Citrulline -> AMP + N(omega)-(L-Arginino)succinate + H+ + Diphosphate  (cytosol)
   Genes: WP_077616079.1

4. Argininosuccinate lyase (ARGSL), EC 4.3.2.1
   N(omega)-(L-Arginino)succinate <-> L-Arginine + Fumarate  (cytosol)
   Genes: WP_077616071.1

5. Arginine decarboxylase (ARGDC), EC 4.1.1.19
   L-Arginine + H+ -> Agmatine + CO2  (cytosol)
   Genes: WP_077614440.1

6. Agmatinase (AGMT), EC 3.5.3.11
   Agmatine + H2O -> Putrescine + Urea  (cytosol)
   Genes: WP_077614169.1

7. Putrescine Transaminase (PTRCTA), EC 2.6.1.82
   2-Oxoglutarate + Putrescine -> 4-Aminobutanal + L-Glutamate  (cytosol)

8. Aminobutyraldehyde dehydrogenase (ABUTD), EC 1.2.1.3
   4-Aminobutanal + H2O + Nicotinamide adenine dinucleotide -> 4-Aminobutanoate + 2 H+ + Nicotinamide adenine dinucleotide - reduced  (cytosol)
   Genes: WP_077614126.1 or WP_077614405.1 or WP_077615611.1

9. 4-aminobutyrate transaminase (ABTA), EC 2.6.1.19
   4-Aminobutanoate + 2-Oxoglutarate -> L-Glutamate + Succinic semialdehyde  (cytosol)
   Genes: WP_077616067.1

10. N-acetylglutamate synthase (ACGS), EC 2.3.1.1
   Acetyl-CoA + L-Glutamate -> N-Acetyl-L-glutamate + Coenzyme A + H+  (cytosol)
   Genes: WP_077616020.1 or WP_077616078.1

11. Acetylglutamate kinase (ACGK), EC 2.7.2.8
   N-Acetyl-L-glutamate + ATP -> N-Acetyl-L-glutamyl 5-phosphate + ADP  (cytosol)
   Genes: WP_077616066.1

12. N-acetyl-g-glutamyl-phosphate reductase (AGPR), EC 1.2.1.38
   N-Acetyl-L-glutamate 5-semialdehyde + Nicotinamide adenine dinucleotide phosphate + Phosphate <-> N-Acetyl-L-glutamyl 5-phosphate + H+ + Nicotinamide adenine dinucleotide phosphate - reduced  (cytosol)
   Genes: WP_077616065.1

13. Acetylornithine transaminase (ACOTA), EC 2.6.1.11
   N2-Acetyl-L-ornithine + 2-Oxoglutarate <-> N-Acetyl-L-glutamate 5-semialdehyde + L-Glutamate  (cytosol)
   Genes: WP_077616067.1

14. Succinate-semialdehyde dehydrogenase (NAD) (SSALx), EC 1.2.1.24
   H2O + Nicotinamide adenine dinucleotide + Succinic semialdehyde -> 2 H+ + Nicotinamide adenine dinucleotide - reduced + Succinate  (cytosol)
   Genes: WP_077614833.1

15. Succinate-semialdehyde dehydrogenase (NADP) (SSALy), EC 1.2.1.79
   H2O + Nicotinamide adenine dinucleotide phosphate + Succinic semialdehyde -> 2 H+ + Nicotinamide adenine dinucleotide phosphate - reduced + Succinate  (cytosol)
   Genes: WP_077614405.1 or WP_077614833.1

16. Spermidine synthase (SPMS), EC 2.5.1.16
   S-Adenosylmethioninamine + Putrescine -> 5-Methylthioadenosine + H+ + Spermidine  (cytosol)
   Genes: WP_077614168.1 or WP_077615534.1 or WP_077616749.1

17. Methylthioadenosine nucleosidase (MTAN), EC 3.2.2.9
   5-Methylthioadenosine + H2O -> 5-Methylthio-D-ribose + Adenine  (cytosol)
   Genes: WP_077614644.1

18. Ornithine cyclodeaminase (ORNCD), EC 4.3.1.12
   Ornithine -> Ammonium + L-Proline  (cytosol)
   Genes: WP_077614656.1

19. Ornithine transaminase (ORNTA), EC 2.6.1.13
   2-Oxoglutarate + Ornithine -> L-Glutamate + L-Glutamate 5-semialdehyde  (cytosol)
   Genes: WP_077614827.1 or WP_077616067.1

20. L-glutamate 5-semialdehyde dehydratase (spontaneous) (G5SADs)
   L-Glutamate 5-semialdehyde -> 1-Pyrroline-5-carboxylate + H+ + H2O  (cytosol)
   Genes: none (spontaneous)

21. 1-pyrroline-5-carboxylate dehydrogenase (P5CD), EC 1.5.1.12
   1-Pyrroline-5-carboxylate + 2 H2O + Nicotinamide adenine dinucleotide -> L-Glutamate + H+ + Nicotinamide adenine dinucleotide - reduced  (cytosol)
   Genes: WP_077614286.1

22. Pyrroline-5-carboxylate reductase (P5CR), EC 1.5.1.2
   1-Pyrroline-5-carboxylate + 2 H+ + Nicotinamide adenine dinucleotide phosphate - reduced -> Nicotinamide adenine dinucleotide phosphate + L-Proline  (cytosol)
   Genes: WP_077614677.1 or WP_077615923.1

23. Adenosylmethionine decarboxylase (ADMDC), EC 4.1.1.50
   S-Adenosyl-L-methionine + H+ -> S-Adenosylmethioninamine + CO2  (cytosol)
   Genes: WP_077615510.1

24. Carbamoyl-phosphate synthase (glutamine-hydrolysing) (CBPS), EC 6.3.5.5
   2 ATP + L-Glutamine + H2O + Bicarbonate -> 2 ADP + Carbamoyl phosphate + L-Glutamate + 2 H+ + Phosphate  (cytosol)
   Genes: (WP_077615026.1 and WP_077615027.1) or (WP_077615027.1 and WP_077616068.1) or (WP_077616068.1 and WP_077616069.1)

Genes: WP_077616067.1, WP_077614126.1, WP_077614405.1, WP_077615611.1, WP_077616066.1, WP_077616020.1, WP_077616078.1, WP_077615510.1, WP_077614169.1, WP_077616065.1, WP_077614440.1, WP_077616071.1, WP_077616079.1, WP_077615026.1, WP_077615027.1, WP_077616068.1, WP_077616069.1, WP_077614644.1, WP_077615449.1, WP_077616070.1, WP_077614656.1, WP_077614827.1, WP_077614286.1, WP_077614677.1, WP_077615923.1, WP_077614168.1, WP_077615534.1, WP_077616749.1, WP_077614833.1